5-phospho-alpha-D-ribose 1-diphosphate biosynthesis in Acidaminobacter hydrogenoformans DSM 2784

Class: Metabolic intermediate biosynthesis. Proteins placed by automatic annotation (unreviewed entries).

Sub-pathway: 5-phospho-alpha-D-ribose 1-diphosphate from D-ribose 5-phosphate (route I)
Step 1 of 1: ribose-phosphate diphosphokinase (EC 2.7.6.1). Genes: prs (SAMN03080599_00089, A0A1G5RRT3)
  D-ribose 5-phosphate + ATP = 5-phospho-alpha-D-ribose 1-diphosphate + AMP + H(+) [RHEA:15609]

Not placed at a step:
Member: phosphopentomutase (EC 5.4.2.7). Genes: deoB (SAMN03080599_03285, A0A1G5S8T5)
  alpha-D-ribose 1-phosphate = D-ribose 5-phosphate [RHEA:18793]
  2-deoxy-alpha-D-ribose 1-phosphate = 2-deoxy-D-ribose 5-phosphate [RHEA:27658]
